Tricarboxylic acid cycle in Aspergillus ochraceoroseus

Class: Carbohydrate metabolism. Proteins placed by automatic annotation (unreviewed entries).

Sub-pathway: succinate from succinyl-CoA (ligase route)
Step 1 of 1: succinate--CoA ligase (ADP-forming) (EC 6.2.1.5). Genes: AOCH_003399 (A0A0F8WXZ2), AOCH_002800 (A0A0F8XNV8)
  succinate + ATP + CoA = succinyl-CoA + ADP + phosphate [RHEA:17661]

Sub-pathway: fumarate from succinate (eukaryal route)
Step 1 of 1: succinate dehydrogenase (EC 1.3.5.1). Genes: AOCH_003798 (A0A0F8W939), AOCH_003830 (A0A0F8WZC6)
  a quinone + succinate = fumarate + a quinol [RHEA:40523]

Not placed at a step:
Other members. Genes: AOCH_002445 (A0A0F8UC80)
